fatty acid β-oxidation II (peroxisome)

Organism: Olea europaea var. sylvestris
Source: Oeuropaea_sylvestrisCyc enzyme list, placed on PMN pathways by enzyme name (computationally predicted pathway/genome database)

Reactions in order:
1. a 2,3,4-saturated fatty acid + coenzyme A + ATP => a 2,3,4-saturated fatty acyl CoA + diphosphate + AMP (EC 6.2.1; ACYLCOASYN-RXN)
   no enzyme is linked to this step in the database
2. a 2,3,4-saturated fatty acyl CoA + dioxygen => a (2E)-2-enoyl-CoA + hydrogen peroxide (EC 1.3.3.6; RXN-11026)
   enzyme: acyl-CoA oxidase, encoded by Oeu062951.1, Oeu064840.1, Oeu056589.1, Oeu039636.1, Oeu040705.1, Oeu038764.2, Oeu038268.1, Oeu000573.1, Oeu000574.1
3. a (2E)-2-enoyl-CoA + H2O <=> a 2,3,4-saturated (3S)-3-hydroxyacyl-CoA (EC 4.2.1.17; ENOYL-COA-HYDRAT-RXN)
   enzyme: enoyl-CoA hydratase, encoded by Oeu013424.1, Oeu013425.1, Oeu030219.1, Oeu032549.1, Oeu002246.1, Oeu039776.1, Oeu054116.1, Oeu001110.1, Oeu063360.1
4. a 2,3,4-saturated (3S)-3-hydroxyacyl-CoA + NAD+ <=> a 2,3,4-saturated 3-oxoacyl-CoA + NADH + H+ (EC 1.1.1.35; OHACYL-COA-DEHYDROG-RXN)
   enzyme: 3-hydroxyacyl-CoA dehydrogenase, encoded by Oeu013424.1, Oeu013425.1, Oeu009689.1, Oeu009691.1, Oeu002246.1, Oeu039776.1, Oeu054116.1, Oeu001110.1, Oeu063360.1
5. a 2,3,4-saturated 3-oxoacyl-CoA + coenzyme A => a 2,3,4-saturated fatty acyl CoA + acetyl-CoA (EC 2.3.1.16; KETOACYLCOATHIOL-RXN)
   enzyme: Acetyl-CoA C-acyltransferase, encoded by Oeu034583.1, Oeu026857.1, Oeu035795.1, Oeu016706.1, Oeu063488.1, Oeu018505.1, Oeu029375.1

Genes (27): Oeu062951.1, Oeu064840.1, Oeu056589.1, Oeu039636.1, Oeu040705.1, Oeu038764.2, Oeu038268.1, Oeu000573.1, Oeu000574.1, Oeu013424.1, Oeu013425.1, Oeu030219.1, Oeu032549.1, Oeu002246.1, Oeu039776.1, Oeu054116.1, Oeu001110.1, Oeu063360.1, Oeu009689.1, Oeu009691.1, Oeu034583.1, Oeu026857.1, Oeu035795.1, Oeu016706.1, Oeu063488.1, Oeu018505.1, Oeu029375.1

Identifier: PWY-5136
Synonyms: fatty acid β-oxidation II (plants)
Pathway class: Fatty Acid Degradation
Part of: superpathway of glyoxylate cycle and fatty acid degradation
Linked pathways: a (2E)-2-enoyl-CoA -> fatty acid β-oxidation III (unsaturated, odd number); a 2,3,4-saturated (3S)-3-hydroxyacyl-CoA -> unsaturated, even numbered fatty acid β-oxidation
Evidence in the reference record: computational

Summary (from the reference record of this pathway):
The major site for fatty acid β-oxidation in animal cells is the mitochondrion. In plant cells, on the other side, the major sites are the peroxisome and glyoxysome (a specialized peroxisome found only in germinating seeds). The mitochondrion is also active, but is most likely reponsible only for degradation of branched-chain fatty acids. Another major difference lies in the structure of the enzymes. In animal mitochondria each enzyme of β-oxidation is a separate soluble protein. In contrast, plant peroxisomes and glyoxysomes contain multifunctional proteins (MFP) that catalyze multiple steps of the pathway. The main biochemical difference between the animal and bacterial β-oxidation pathway (see fatty acid β-oxidation I (generic)) and the plant peroxisomal counterpart lies in the first step, which converts an acyl-CoA to a (2E)-2-enoyl-CoA. In bacteria or animal mitochondria, this reaction is catalyzed by acyl-CoA dehydrogenase. The electrons removed by the oxidation pass through the respiratory chain to oxygen, generating water as the final product. In plant peroxisomes, this reaction is catalyzed by short-chain acyl-CoA oxidase. The electrons pass directly to oxygen and produce hydrogen peroxide, which is immediately cleaved by peroxisomal catalases. It is still debated whether fatty acids are activated to acyl-CoAs prior or after their transportation into peroxisomes. Two peroxisomal acyl-CoA synthetases have been recently identified and characterized from Arabidopsis thaliana [PMID 12366803]. Both enzymes are able to activate the full spectrum of fatty acids naturally found in the seed, and both genes are strongly induced during seed germination. These observations suggest that the two peroxisomal enzymes are involved in the fatty acid β-oxidation pathway.
